# RNA processing > pre-mRNA splicing > spliceosome-associated non-snRNP MOS4-associated complex (MAC)

Organism: Triticum turgidum
Source: MapMan bin assignment (PLAZA 5.0)

RNA processing > pre-mRNA splicing > spliceosome-associated non-snRNP MOS4-associated complex (MAC) > core components (12):
TRITD1Av1G091240, TRITD1Bv1G094300, TRITD3Av1G082200, TRITD3Av1G087230, TRITD3Bv1G086840, TRITD3Bv1G090930, TRITD4Bv1G192060, TRITD5Av1G177290, TRITD5Av1G223080, TRITD5Av1G243680, TRITD5Bv1G166570, TRITD5Bv1G222580

RNA processing > pre-mRNA splicing > spliceosome-associated non-snRNP MOS4-associated complex (MAC) > associated components (30):
TRITD1Av1G172680, TRITD1Av1G187870, TRITD1Bv1G157870, TRITD2Av1G040220, TRITD2Av1G074380, TRITD2Bv1G054230, TRITD3Av1G221070, TRITD3Bv1G180700, TRITD3Bv1G208860, TRITD3Bv1G226840, TRITD3Bv1G280910, TRITD4Av1G035660, TRITD4Av1G102730, TRITD4Av1G110630, TRITD4Av1G241140, TRITD4Bv1G078600, TRITD4Bv1G087800, TRITD4Bv1G134630, TRITD6Av1G134040, TRITD6Av1G192940, TRITD6Bv1G127630, TRITD6Bv1G184950, TRITD7Av1G020360, TRITD7Av1G039310, TRITD7Av1G055990,
TRITD7Av1G188760, TRITD7Av1G219540, TRITD7Bv1G012530, TRITD7Bv1G155610, TRITD7Bv1G168810

RNA processing > pre-mRNA splicing > spliceosome-associated non-snRNP MOS4-associated complex (MAC) > recruitment to spliceosome (2):
TRITD6Av1G032760, TRITD6Bv1G045960

Identifier: 16.2.5
Parent bin: RNA processing > pre-mRNA splicing
Child terms with annotated genes: RNA processing > pre-mRNA splicing > spliceosome-associated non-snRNP MOS4-associated complex (MAC) > core components (12); RNA processing > pre-mRNA splicing > spliceosome-associated non-snRNP MOS4-associated complex (MAC) > associated components (30); RNA processing > pre-mRNA splicing > spliceosome-associated non-snRNP MOS4-associated complex (MAC) > recruitment to spliceosome (2)
